Alpha-ribazole biosynthesis in Mycobacterium simulans

Class: Nucleoside biosynthesis. Proteins placed by automatic annotation (unreviewed entries).

Sub-pathway: alpha-ribazole from 5,6-dimethylbenzimidazole
Step 1 of 2: nicotinate-nucleotide--dimethylbenzimidazole phosphoribosyltransferase (EC 2.4.2.21). Genes: cobT (MSIMFB_03397, A0A7Z7INI6)
  5,6-dimethylbenzimidazole + nicotinate beta-D-ribonucleotide = alpha-ribazole 5'-phosphate + nicotinate + H(+) [RHEA:11196]
